Organism: Natrinema versiforme JCM 10478. Proteins placed by automatic annotation (unreviewed entries).

Member: trehalose-phosphatase (EC 3.1.3.12). Genes: C489_11600 (L9Y095)
  alpha,alpha-trehalose 6-phosphate + H2O = alpha,alpha-trehalose + phosphate [RHEA:23420]

Pathway: trehalose biosynthesis (glycan biosynthesis) in Natrinema versiforme JCM 10478.
